Organism: Paracoccus onubensis. Proteins placed by automatic annotation (unreviewed entries).

Sub-pathway: heme O from protoheme
Step 1 of 1: heme o synthase (EC 2.5.1.141). Genes: ctaB (D3P04_16835, A0A418SQ90)
  heme b + (2E,6E)-farnesyl diphosphate + H2O = Fe(II)-heme o + diphosphate [RHEA:28070]

Pathway: heme O biosynthesis (porphyrin-containing compound metabolism) in Paracoccus onubensis.
